One subsystem of EMBL GEMs actinobacterium LLX17, a genome-scale metabolic model of actinobacterium LLX17: 3 reactions and 5 genes.
The model file names no subsystems; reactions are grouped by the subsystem or pathway that their identifiers have in BiGG, VMH, KEGG or MetaCyc, so a group may be only a fragment of its pathway.

reaction | equation | compartment | EC | gene rule | PMID
Hydroxyacylglutathione hydrolase | H2O + (R)-S-Lactoylglutathione -> Reduced glutathione + H+ + D-Lactate | cytosol | 3.1.2.6 | WP_023646144.1 | -
Methylglyoxal synthase | Dihydroxyacetone phosphate -> Methylglyoxal + Phosphate | cytosol | 4.2.3.3 | WP_081692652.1 (can also be spontaneous) | -
Aldose reductase (methylglyoxal) | H+ + Methylglyoxal + NADPH -> Acetol + NADP+ | cytosol | 1.1.1.- | WP_023645221.1 or WP_023646814.1 or WP_023647652.1 | -

Subsystem: Methylglyoxal Metabolism